Pathway: Lysine degradation - Staphylococcus ratti
KEGG pathway srai00310
Organism: Staphylococcus ratti (Prokaryotes > Bacteria > Bacilli > Staphylococcus)
Projected from a reference pathway through KEGG orthologs, so not all of it need apply to this organism.
Class: Metabolism > Amino acid metabolism

Reactions
* Glutaryl-CoA => Crotonoyl-CoA. Glutaryl-CoA + Electron-transferring flavoprotein <=> Crotonoyl-CoA + Reduced electron-transferring flavoprotein + CO2 (R02488, EC 1.3.8.6). Catalysed by glutaryl-CoA dehydrogenase: LN051_00810.
* Acetoacetyl-CoA => Acetyl-CoA. 2 Acetyl-CoA <=> CoA + Acetoacetyl-CoA (R00238, EC 2.3.1.9). Catalysed by acetyl-CoA C-acetyltransferase: LN051_10070.
* [Dihydrolipoyllysine-residue succinyltransferase] S-glutaryldihydrolipoyllysine => Glutaryl-CoA. Glutaryl-CoA + Enzyme N6-(dihydrolipoyl)lysine <=> CoA + [Dihydrolipoyllysine-residue succinyltransferase] S-glutaryldihydrolipoyllysine (R02571, EC 2.3.1.61). Catalysed by 2-oxoglutarate dehydrogenase E2 component (dihydrolipoamide succinyltransferase): sucB (LN051_06285).
* Enzyme N6-(dihydrolipoyl)lysine => Enzyme N6-(lipoyl)lysine. Enzyme N6-(dihydrolipoyl)lysine + NAD+ <=> Enzyme N6-(lipoyl)lysine + NADH + H+ (R07618, EC 1.8.1.4). Catalysed by dihydrolipoyl dehydrogenase: lpdA (LN051_05870), lpdA (LN051_07715).
* D-Lysine <=> 6-Amino-2-oxohexanoate. D-Lysine + 2-Oxo acid <=> 6-Amino-2-oxohexanoate + D-Amino acid (R02851, EC 2.6.1.21). Catalysed by D-alanine transaminase: dat (LN051_04760).
* 4-Trimethylammoniobutanal => 4-Trimethylammoniobutanoate. 4-Trimethylammoniobutanal + NAD+ + H2O <=> 4-Trimethylammoniobutanoate + NADH + H+ (R03283, EC 1.2.1.3). Catalysed by aldehyde dehydrogenase (NAD+): LN051_03175.
